Folate biosynthesis - Pseudomonas abietaniphila
KEGG pathway pabn00790
Organism: Pseudomonas abietaniphila (Prokaryotes > Bacteria > other Gammaproteobacteria > Pseudomonas)
Projected from a reference pathway through KEGG orthologs, so not all of it need apply to this organism.
Only part of this genome's gene assignments is listed here.
Class: Metabolism > Metabolism of cofactors and vitamins

## PreQ1 biosynthesis, GTP => 7-Aminomethyl-7-deazaguanine (module M00988, complete in this genome)
Step 1: GTP => Formamidopyrimidine nucleoside triphosphate. Reaction R00428.
Step 2: Formamidopyrimidine nucleoside triphosphate => 2,5-Diaminopyrimidine nucleoside triphosphate. Reaction R05046.
Step 3: 2,5-Diaminopyrimidine nucleoside triphosphate => 2,5-Diamino-6-(5'-triphosphoryl-3',4'-trihydroxy-2'-oxopentyl)-amino-4-oxopyrimidine. Reaction R05048.
Step 4: 2,5-Diamino-6-(5'-triphosphoryl-3',4'-trihydroxy-2'-oxopentyl)-amino-4-oxopyrimidine => 7,8-Dihydroneopterin 3'-triphosphate. Reaction R04639.
Step 5: 7,8-Dihydroneopterin 3'-triphosphate => 6-Carboxy-5,6,7,8-tetrahydropterin. 7,8-Dihydroneopterin 3'-triphosphate + H2O <=> 6-Carboxy-5,6,7,8-tetrahydropterin + Acetaldehyde + Triphosphate (R09959, EC 4.1.2.50). Catalysed by 6-pyruvoyltetrahydropterin/6-carboxytetrahydropterin synthase: queD (ABDX87_05465).
Step 6: 6-Carboxy-5,6,7,8-tetrahydropterin => 7-Carboxy-7-carbaguanine. 6-Carboxy-5,6,7,8-tetrahydropterin <=> 7-Carboxy-7-carbaguanine + Ammonia (R10002, EC 4.3.99.3). Catalysed by 7-carboxy-7-deazaguanine synthase: queE (ABDX87_20305).
Step 7: 7-Carboxy-7-carbaguanine => 7-Cyano-7-carbaguanine. 2 ATP + Ammonia + 7-Carboxy-7-carbaguanine <=> 2 AMP + 2 Diphosphate + 7-Cyano-7-carbaguanine (R09978, EC 6.3.4.20). Catalysed by 7-cyano-7-deazaguanine synthase: queC (ABDX87_20310).
Step 8: 7-Cyano-7-carbaguanine => 7-Aminomethyl-7-carbaguanine. 7-Aminomethyl-7-carbaguanine + 2 NADP+ <=> 7-Cyano-7-carbaguanine + 2 NADPH + 2 H+ (R07605, EC 1.7.1.13). Catalysed by 7-cyano-7-deazaguanine reductase: queF (ABDX87_23555).

## Further reactions
- 7,8-Dihydroneopterin => 6-(Hydroxymethyl)-7,8-dihydropterin. 7,8-Dihydroneopterin <=> Glycolaldehyde + 6-(Hydroxymethyl)-7,8-dihydropterin (R03504, EC 4.1.2.25). Catalysed by 7,8-dihydroneopterin aldolase/epimerase/oxygenase: folB (ABDX87_11595).
- 6-(Hydroxymethyl)-7,8-dihydropterin => 6-Hydroxymethyl-7,8-dihydropterin diphosphate. ATP + 6-(Hydroxymethyl)-7,8-dihydropterin <=> AMP + 6-Hydroxymethyl-7,8-dihydropterin diphosphate (R03503, EC 2.7.6.3). Catalysed by 2-amino-4-hydroxy-6-hydroxymethyldihydropteridine diphosphokinase: folK (ABDX87_10270), folK (ABDX87_11590).
- 6-(Hydroxymethyl)-7,8-dihydropterin => Dihydropteroate. 6-(Hydroxymethyl)-7,8-dihydropterin + 4-Aminobenzoate <=> Dihydropteroate + H2O (R03066, EC 2.5.1.15). Catalysed by dihydropteroate synthase: folP (ABDX87_17765).
- 6-Hydroxymethyl-7,8-dihydropterin diphosphate => Dihydropteroate. 6-Hydroxymethyl-7,8-dihydropterin diphosphate + 4-Aminobenzoate <=> Diphosphate + Dihydropteroate (R03067, EC 2.5.1.15). Catalysed by dihydropteroate synthase: folP.
- GTP => 2,5-Diamino-6-(5-phospho-D-ribosylamino)pyrimidin-4(3H)-one. GTP + 4 H2O <=> Formate + 2,5-Diamino-6-(5-phospho-D-ribosylamino)pyrimidin-4(3H)-one + 2 Orthophosphate (R00425, EC 3.5.4.25). Catalysed by GTP cyclohydrolase II: ribA (ABDX87_10950); 3,4-dihydroxy 2-butanone 4-phosphate synthase / GTP cyclohydrolase II: ribBA (ABDX87_10980).
- 7,8-Dihydroneopterin 3'-triphosphate => 6-Pyruvoyltetrahydropterin. 7,8-Dihydroneopterin 3'-triphosphate <=> 6-Pyruvoyltetrahydropterin + Triphosphate (R04286, EC 4.2.3.12). Catalysed by 6-pyruvoyltetrahydropterin/6-carboxytetrahydropterin synthase: queD.
- (8S)-3',8-Cyclo-7,8-dihydroguanosine 5'-triphosphate => Precursor Z. (8S)-3',8-Cyclo-7,8-dihydroguanosine 5'-triphosphate + H2O <=> Precursor Z + Diphosphate (R11372, EC 4.6.1.17). Catalysed by cyclic pyranopterin monophosphate synthase: moaC (ABDX87_09220).
- Precursor Z => Molybdopterin. Precursor Z + 2 Thiocarboxy-[sulfur-carrier protein] <=> Molybdopterin + 2 Sulfur-carrier protein (R09395, EC 2.8.1.12). Catalysed by molybdopterin synthase catalytic subunit: moaE (ABDX87_09210).
- Molybdopterin => Adenylated molybdopterin. ATP + Molybdopterin <=> Diphosphate + Adenylated molybdopterin (R09726, EC 2.7.7.75). Catalysed by molybdopterin adenylyltransferase: moaB (ABDX87_02420).
- 7,8-Dihydroneopterin 3'-triphosphate <=> 7,8-Dihydromonapterin 3'-triphosphate (R11082, EC 5.1.99.7). Catalysed by D-erythro-7,8-dihydroneopterin triphosphate epimerase: folX (ABDX87_09530).
- 7,8-Dihydroneopterin => 7,8-Dihydroxanthopterin. 7,8-Dihydroneopterin + Oxygen <=> 7,8-Dihydroxanthopterin + Formate + Glycolaldehyde (R11037, EC 1.13.11.81). Catalysed by 7,8-dihydroneopterin aldolase/epimerase/oxygenase: folB.
- 7,8-Dihydroneopterin <=> 7,8-Dihydromonapterin (R11073, EC 5.1.99.8). Catalysed by 7,8-dihydroneopterin aldolase/epimerase/oxygenase: folB.
- Chorismate => 4-Amino-4-deoxychorismate. Chorismate + L-Glutamine <=> 4-Amino-4-deoxychorismate + L-Glutamate (R01716, EC 2.6.1.85). Catalysed by para-aminobenzoate synthetase component I: pabB (ABDX87_01790).

## Modules complete in this genome
- PreQ1 biosynthesis, GTP => 7-Aminomethyl-7-deazaguanine (M00988)
